S-adenosylmethioninamine biosynthesis in Fusarium tjaetaba

Class: Amine and polyamine biosynthesis. Proteins placed by automatic annotation (unreviewed entries).

Other members. Genes: FTJAE_5317 (A0A8H5RP61)
